Regulon: AT5G66940 targets
Species: Arabidopsis thaliana
Database: PlantRegMap

Targets with a motif in open or footprinted chromatin (2894):
AT2G19710, MYB49, FLOT1, AT1G50930, AT3G52240, BRM, PLL5, AT3G53680, PEPC1, TMM, SPP2, AT1G02380, AT1G73770, AT5G10970, EDD1, GB1, AT1G72160, AT2G26920, AT1G76070, AT4G13200, ANT1, AT5G65620, AT2G36550, ADF6, GPK1,
AT3G62240, ABCB6, PIL2, GAMMA-VPE, TOC64-V, AT5G11490, AT1G77560, CDC48, AT5G66211, ALIS1, CLH1, AT2G22426, AT1G10900, AT5G49665, LHCB2.1, AT3G47670, AT5G37380, AT5G27715, AT1G64610, CDF2, PBS1, AT4G27880, AT5G22850, AT4G37240, AT3G14855,
TPX2, AT5G13030, EXPA10, AT5G18630, ATCOAE, WEB1, AT4G12710, AT1G53345, AT5G14370, AT1G69360, KCS11, AGL31, FC2, AT1G76590, RAB18, TRP1, AT3G04760, AT1G75800, AT5G45470, DREB26, RPK1, CID7, AT5G25590, WOX12, AT5G28630,
BARD1, emb1273, AT3G56920, UPL4, AT1G20691, AT5G42290, AT3G54040, BTF3, DRP3A, AT3G06435, CCS52A2, ECA2, MLO12, AT3G22550, GDU4, NAC088, WRKY18, EEL, AT2G46000, AT5G61890, MKK2, AT3G59110, I-2, AT5G20100, TLP9,
HDK, AT2G42140, AOR, AT3G50210, ATL2, AT5G45290, FHIT, TAFII15, CP31B, GSTU27, AT5G59050, BB, AT1G75490, AT1G71900, AT5G57150, PER1, SPS1, AT1G77800, HRS1, AL6, AT5G04885, AT3G56370, AT2G29520, AT1G28310, AT5G06440,
VPS2.3, AT5G41140, SGS3, AT1G31935, AT1G52342, AT5G43260, AT3G11760, AT2G15900, CAM4, PPC2, AT2G01540, AT1G68430, AT1G09625, AT5G66560, SOL1, AT2G15240, IRX15-L, AT1G51550, CP5, PAP2, AT1G49840, bZIP4, AT5G49170, AT5G41100, AT3G22415,
AT3G02840, AT4G19010, AT3G46600, SAP18, DAZ2, RABA3, BIN2, AT1G65510, ATGLR1.2, PREP1, AT1G67170, AT1G77890, PLDGAMMA2, RVE2, COP8, AT5G62950, AT5G19490, AT2G44940, AT3G52110, AT3G53850, TRM20, AT5G49470, UBQ5, PHO2, OTP86,
AT3G23470, TOPP3, MKK5, FAS1, SVL4, AT3G19360, AT3G52330, AT5G40720, AT5G10745, AT1G27150, HB24, AT5G02640, RSZ22, AT1G60610, GN, TCTP, APRL6, AT2G17350, AT1G29785, AT3G47550, AT4G34750, AT3G23740, AT3G60510, CAMBP25, AT2G29995,
RABA4C, RAB1C, AT1G78460, XLG2, PID, AT5G63550, HR4, NRS/ER, RR5, FQR1, IKU2, AT5G37740, AT5G24000, CRF10, AT3G52900, DFC, AT3G15610, UP6, RTFL11, AT1G75870, AT1G74088, AT2G42520, RPA70D, AT5G02230, AT1G04150,
AT1G70944, ACS4, AT1G20950, AT2G01640, AT5G25520, AT4G11350, UGT73B2, AT4G40011, PHB, AT5G38344, AT3G57450, AT5G25040, RPK2, TKI1, TOM22-V, CDS1, AT4G28706, PAC1, ARAC5, PTAC18, AFP3, CYCD5;1, PP2-A12, CRK1, VLN1,
HWS, ETO1, SCAMP5, RPN10, AT3G13277, AT1G49980, GBF4, PRAF1, AT5G40250, AT1G04945, AT1G10690, BOB1, SBTI1.1, AT1G24510, AT5G04090, ENODL15, AT3G24100, CRK11, AT5G61590, AT3G06330, POK2, AT5G06470, AT5G59830, EXO, AT4G39040,
AP2, AT5G65880, LHB1B2, AT2G39400, AT1G58220, CLE25, PUB4, AT2G40520, AT5G24430, AT1G70590, AT1G63950, IAA11, AT5G37840, AT3G63210, AT2G16245, AT5G60710, AT3G51057, NAD-ME2, AT5G53030, CES101, PDIL2-3, AT1G09640, SPPL4, AT5G06370, AT5G02050,
AT1G07128, RAB1A, UBP18, SRO4, AT1G45688, AT1G24010, AT1G70220, HVT1, CR4, AT3G19100, AT1G73490, AT4G14342, AT3G23550, AT5G38220, AT1G09645, ALDH2B4, Nek7, LPAT2, VAMP724, bZIP2, TRM31, AT4G22360, PK1B, GH9A1, AT1G77525,
AT5G24870, VTE5, UBP22, AT5G60030, TIC40, AT5G21105, AT5G64460, AT1G19880, RCI2A, AT2G28660, AT1G14200, BRL3, AT1G10530, AT5G09462, WRI1, AT1G61350, AT1G50110, AT1G67890, AT3G24190, AT5G05435, NF-YA5, AT4G25030, AT1G63855, AT5G65470, AT1G51570,
GPX2, AT3G14580, AT5G10950, AT1G17330, EXPA9, TOE2, AT2G36835, AGAL2, AT1G08035, AT5G59960, AT4G17540, AT4G26990, MUB4, MIR403, AT5G14120, AT5G09960, AT1G52180, AT5G41670, AT4G36860, AT5G26848, AT1G67238, AT1G04780, SAP5, AGO2, CAND1,
AT4G27450, COR27, TON1B, SKL2, AT5G58640, AT4G31510, IQD19, CIP7, AT1G07160, AT2G24285, AT1G11020, CXE5, AT3G51710, AT2G24990, AT3G62970, P4H5, AT1G70990, AT2G26730, AT5G03990, AT1G15940, AT5G50150, ASD1, GATA26, NET1C, LLG3,
NCED3, AT2G37035, AT3G02200, IBR1, AT2G27310, AT4G17453, AT2G20080, AT2G34110, AT3G50380, AT3G25930, MAKR5, CPK32, AT5G07580, AT1G47480, AT5G24690, AT4G31790, AT1G48080, AT3G51350, NTL9, ATSYTF, AT5G60840, RBP47B, AT1G48745, AT2G36090, EMB1080,
BEE2, SKU5, AT3G23690, BKI1, AT4G11690, AT4G31880, MIR396a, AT4G36230, AT2G22220, AT3G18535, GATA1, AT4G21216, AT3G16560, AT3G10760, UNE1, NUP1, AT5G66070, AT5G38100, ATSAC1, BSK1, AT4G14620, AT5G65180, AT4G28330, AT5G54870, AT5G45840,
AT5G63100, ETP2, AT1G21280, ESE1, SNZ, PAPP2C, AT3G20350, OEP37, AT5G21005, GRF1, AT3G16175, CRF7, MAPKKK5, ACA4, GATA3, GLU1, GTR2, CRK3, AT5G59540, AT1G76820, AT3G05900, GRF3, NGA3, AT2G17695, FUR1,
AT5G05140, AT5G18650, AT1G16170, CEL2, VLN2, TPI, AT1G66090, AT4G18630, AT5G43960, AT5G38640, AT1G11390, AT5G55560, AT5G41620, AT4G12050, AT5G48200, AT5G01215, SRO2, AT4G33640, AT2G14290, TIP2;3, EXO70D1, AT3G47070, AT4G38480, ADS2, TRM15,
POR C, AT4G35295, CP12-3, PPC4, AT2G14880, AT1G68440, AT5G57710, EDA6, Hsp70-15, MGT3, BRG1, BAS1, AT3G19370, AT5G17510, AT1G29160, SRC2, PGLP2, AT3G23570, MAP65-7, AT5G03330, CLPC1, AT1G51440, AT5G11480, AT4G17215, AT4G13820,
ATHM2, AT3G46450, SYP41, AT2G47630, AT5G39330, AT1G21830, AT5G52430, AT1G20170, PUB38, TBL32, AT5G46150, AT3G12150, PDV1, ANT, ATSMC2, UNE5, MLO8, AT5G67000, AT5G18180, NAC2, AT5G08139, AT1G22630, BAM4, AT5G24060, TXND9,
PAH1, SNC4, TRM10, AGL65, ACBP3, AT4G05370, AT4G15165, AT4G16765, UTR6, AT2G19700, AT5G02060, AT2G30720, AT5G18245, GATA17, AT1G73980, AT5G25170, AT5G10310, AT1G63580, AT1G35430, TPPB, RBOHD, AT5G44040, AT1G74860, AT1G36050, AT4G33160,
MIR156c, AT1G12500, AT5G12320, bZIP44, UGT76C2, KNAT4, AT2G43370, AT3G13950, BCE2, MGT1, AT5G09755, AT1G06790, AT1G77680, EB1B, AT1G10820, AT5G49138, AT1G06690, CYP83B1, AT5G55125, AT5G15022, ERD4, AT3G13403, VAP27-2, BIR1, GR,
AT4G33040, OBE2, MRB1, AT3G62900, SS2, AT2G04039, AT1G28190, AT4G13580, FP6, ACT3, AT1G17940, AT5G65205, AGP9, AT3G19508, AT5G03230, AT1G15800, AT5G18200, UGT72B3, DUF2, AT5G19970, ATB' GAMMA, AT5G53570, AT4G29680, AT3G03550, AT1G67390,
AT4G12382, AT1G29951, AT5G64450, HB-1, AT5G53960, AT4G34090, ADF11, PRA1.B4, SCAB1, AT4G38781, AT2G47960, AT1G31620, EMB1873, AT1G26590, AT1G21560, AT5G54050, WRKY40, AT4G02425, AT5G56040, THE1, AT1G72780, AT3G61820, AT1G22490, AT2G30945, KCO5,
AT1G68470, AT1G58110, AT2G20030, CPK9, AT3G06660, MYB51, MMT, AT3G44450, KUF1, GLP6, AT2G34310, DML2, AT5G38710, ATH1, AT1G15860, MBR1, AT3G49610, CID4, RPT2, AT5G49400, ECT5, AT5G39785, CBSX4, QS, NRPB3,
TES, AT1G52370, AT4G37380, TRE1, AT2G17990, AT4G36680, AT5G11350, AT5G41680, ABCB20, UGT73B1, AT2G37520, AT5G52890, DAR6, AT5G38200, AT4G26470, SEX4, ERMO2, AT2G35840, AT4G34760, BRXL4, SCL3, MAKR6, AT4G10910, AT1G75230, AT5G25510,
FBS1, SK13, AO, AT3G44330, AT2G18090, HMGS, AT5G41110, ACBP6, RHF2A, AT5G44575, AT5G13310, TTL1, ECT2, AT5G64030, AT1G76880, NRPD4, AT3G21810, AT5G64850, AT1G21740, AT1G02990, AT3G58640, THX, AT2G48020, AT1G54740, AT5G47400,
ERG28, AGL16, AT2G45630, PIP5K2, AT5G57910, AT2G01630, UBP5, AT3G13650, DL1, AT5G10946, AT5G15260, AT3G22720, CRY1, AT4G30662, PLAT3, UXS6, AT1G16740, AT3G48460, AT1G45010, AT1G67785, AT1G66173, KNAT1, AT5G41060, AT2G04410, AT5G10010,
THFS, SR1, AT5G59760, AT2G32320, AFP2, UBP12, MIR776, AT4G26870, AT4G32020, AT5G42360, AT5G27860, KAN3, RP1, RLP29, AT5G08770, AT1G03610, AT5G26850, AT4G24750, ACO2, AT4G24600, PIN1, CLT3, MC2, Tudor1, AT3G16180,
TUB7, AT1G02620, AT4G13710, AT3G17100, AT1G14185, AT1G56230, AT5G11000, AT1G54355, ECT3, MEMB11, AT5G38510, BRCC36A, FIB4, HEXO3, AT5G64100, AT2G16660, GF14 PHI, HDG1, AT3G09340, bZIP1, AT1G67250, FBS4, HKL1, AT1G48120, AT5G66580,
AT5G09460, AT4G39615, AT5G64430, AT4G14900, EOL2, AT1G68950, GT2, AT5G27950, SETH5, AT3G19690, AT2G27285, AT3G07340, PYD2, AT5G41560, AT5G13520, AT1G35490, AT1G71420, AT3G49210, RAV1, WRKY32, AT5G51920, GALS1, AT1G31772, ST2B, AT2G40935,
AT3G48275, AT3G51320, AT1G71110, CSTF64, HSP91, CYCD3;3, AT4G32140, SUVH4, AT1G70810, RBP-DR1, AT1G61740, CYP71B23, GPP1, AT4G27560, AT4G13630, AT3G63450, CNGC5, AT5G13917, AT4G27810, AT2G32730, CDF1, emb1379, CNGC19, CPD, AT1G34630,
AT1G73850, AT3G57710, AT5G07360, AT1G56520, AT5G63520, SLD2, PSAT1, AT3G62580, CSLD3, AT3G07500, AT5G67340, AT1G29820, AT1G67210, AT5G19430, LAC10, iqd33, AT5G07940, ASY1, FLC, AT5G42200, AT1G23750, AT4G14345, AT5G08690, OPS, RBP47C,
PHF1, GSL8, CEST, MNS2, AT1G08760, ASP1, AT5G26280, TAP38, AT4G25170, CSLC12, AT4G17240, AT5G64341, ATSIK, AT4G19360, CML11, CLA1, NTM1, AT1G48590, GID1B, RGF6, AT3G13440, STY1, AT5G01030, HSFA6A, AT1G06900,
AT1G19200, AT2G23120, AT5G14105, AT2G20100, FER4, U49.1, IQD23, ZAP1, GLR2.4, SEH, AT5G24890, AT1G53440, AT5G49530, AT4G08360, AT1G65010, AT1G77290, ATTPS6, AT1G76550, RKP, AT2G03640, AT5G57170, AT1G33265, PAO1, AT1G79990, AT5G41675,
MYB50, AT5G60270, AT4G17660, AT1G07200, AT2G47050, AT3G05980, ENH1, AT5G67090, GATA27, IBR3, AT1G64620, AT1G78995, AT4G33930, TH9, AT5G49015, RPA, SKIP2, MHK, AT2G35090, AT4G21865, AT5G11070, AT5G53144, GTE2, AT5G19440, AT2G04865,
AT2G31730, AT3G10930, KCS5, PRORP1, AT5G47330, AT4G09970, EXPA7, EXLA1, NAT8, MAF4, ASHH3, JAL33, EPC1, AT1G23070, AT2G30600, AT2G22360, ATSK12, MGP3, FBH3, SBE2.2, AT1G65500, AT5G60190, AT3G59580, AT3G08762, SCO1,
GLX2-1, FPA, AT1G35780, AT5G09760, AT3G17710, RAPTOR2, AT1G63720, AT3G51620, ZML1, AT1G20800, IQD14, HXK1, AT5G41650, NAP1;3, AT4G16442, AT3G06410, ABCC4, AT1G34050, AT4G27870, AT1G49050, AT3G28580, AT3G20890, RHF1A, CAM1, PHV,
AT1G49610, AT1G04350, ATH13, AT3G16650, AT1G19430, AT1G09060, AT1G67000, AT5G27220, AT1G03590, BBX17, AT3G23080, AT5G54630, AT3G01850, CLE9, AT5G54030, AT5G11900, AT1G74800, AT3G01820, AT3G61560, KLCR3, EIF2 GAMMA, EMB3006, RHA1, AT5G01760, AT2G30840,
AT5G67550, AT2G18630, AT2G24440, AT3G02330, AT2G30460, AT4G16470, AT4G15790, AT3G54120, AT3G51990, ITPK4, AT1G75890, TAG1, AT2G05760, PAP28, PnsB5, CDL1, Mfl1, AT4G38790, AT4G19440, AT2G38690, MLO10, AT5G56460, AT4G24820, ARR6, AT5G35995,
CYP709B3, AT1G76770, AT1G28660, AT2G37950, NAT7, RAB11c, AT3G17800, AT3G20340, AT5G02440, AT5G63490, AT4G26060, HAM1, ARF16, AT2G20142, AT2G35742, PRA1.A2, AT3G05830, AT3G07115, CXE12, AT1G05150, UGP3, BRX-LIKE3, AT5G23610, TT12, AT2G32315,
AT1G74300, AT4G18110, AT5G64710, AT5G63940, FER3, FUT2, WRKY47, AT5G58375, OPT3, WIN2, AT2G21190, AT2G38695, AT4G25320, AT3G56930, AT3G14830, NRPB11, AT2G05920, AT4G32670, AT3G24450, Phox4, RBL, PAO4, EXO70A2, LAG13, AT2G47350,
HAB1, AT5G20840, AT1G06120, PSS1, AT1G48090, AT5G19420, UBC22, Fes1A, AT2G18162, AT1G68500, AT-HSFB2B, NPSN13, AT3G25700, AT3G25480, AT1G74780, MUM2, AT1G20810, AT5G05570, AT5G50230, AT5G55860, EDA18, AT1G68340, AT5G63930, AT5G52010, GA2OX2,
LUL4, AT3G06455, SUT4, AT4G11440, FRD3, MAPKKK15, ITN1, AT4G31240, AT3G26700, HYH, AT1G18415, AT1G31410, ABO5, AT2G17300, AT1G67160, SDR1, EXPA5, NET2D, AT3G02910, ENODL19, UNE12, CLH2, bZIP58, AT2G43300, AT3G20898,
LBD39, LSH6, SPIK, AAE16, WRKY22, VPS60.1, AT1G50650, EIF4E, AT3G10200, AT5G65990, AT4G29690, PSBP-2, AT3G01270, AT3G59650, AT1G73820, AT3G12620, AT1G04340, AT1G10650, AT1G06420, AT3G12710, AT2G43340, ACHT4, AT5G23700, AT5G01090, AT2G34480,
AT1G26620, SK 11, GATL10, AT5G45440, AT1G21281, AT5G35110, AT4G09830, DL1C, AT5G12900, ACR10, AL7, HAT1, AT4G30130, GPX1, GNA1, AT5G58370, AT5G09463, SPX1, AT2G46150, AT4G24610, AT3G50780, AT1G62790, AT4G24590, RING, LHCB2.3,
AT5G13600, AT5G17850, CKB3, GTG1, AT4G16447, DGK3, CPR5, AT3G54790, AT3G27540, AT4G23040, AT1G13370, TY1, SCPL49, GLP7, AT1G16180, AGL71, AT1G53400, AT1G15757, AT1G65190, CLE44, AT3G15770, AT4G13000, IPK2a, GSTF10, AT5G01850,
AT3G26020, MSI1, AT3G05230, AT1G73400, MLP34, AT5G43910, SPDS1, AT5G04980, ATL5, AT4G34180, AT5G11310, CKL2, AT4G23670, AT4G03030, AT2G36290, NRPD1A, AT2G23830, PHB4, AT4G22230, AT1G43690, AT4G14920, EFE, BEE1, AT5G67620, SR34b,
EMB93, VOZ1, AT3G48620, NCED5, AT2G30160, ERF3, AT3G05050, TSL, AT2G03630, AT3G10330, RNR2A, AT5G52330, AT3G01860, AT4G32330, AT5G39890, AT3G13180, AT3G60980, IDH-III, UGT74F1, AT1G14460, BT2, AT4G32030, AT5G02830, AT1G69170, DRT102,
RLP33, AT1G77992, TCP10, MYB30, AT2G33793, AT5G43745, AT1G50570, AT1G77250, SEC6, AT5G44050, AT5G52410, AT3G51930, RBL14, PnsL3, VHA-A3, ARF19, EMB2788, SPPA, AT1G56530, AT3G10526, ABCI7, AT1G04778, AT3G46160, IDL1, AT5G59055,
AT3G12640, BIO2, AT4G15720, GRF9, AT5G62150, GT18, PDE345, AT3G27320, AT4G00940, AT5G21222, HB18, AT1G10350, SWA1, AT3G49725, ZIP6, STH, ADH1, SWEET2, AT1G01990, AT3G49810, AT2G17060, ML3, AT5G42690, AT1G14180, AT1G21738,
AT1G77580, AT2G30990, AT5G49700, AT5G12890, AT2G22230, AT5G03250, CAM3, AT3G26340, SBH1, AT1G76350, FRS4, BEE3, AT5G10820, AT5G61450, NFD3, AT5G02420, NSH3, AT4G15140, AT1G71520, AT5G38300, AT4G34930, AT2G43800, SOG1, AT1G25420, AT5G50100,
MAP70-4, AT1G12890, UMAMIT15, MYB17, AT1G43000, UMAMIT33, PP2A-4, CNGC13, AT3G05525, AT5G51180, AT4G16750, TET6, AT2G24360, AT1G18090, AT5G17760, AT3G50650, GEM, AT2G34590, SPL2, AT5G09975, LOJ, AT5G42950, NET1A, NRPD7, XTH32,
AT5G23850, AT1G56670, AT5G26990, AT5G25240, AT1G11050, AT1G19660, AT4G17800, UBC20, RGLG1, AT4G21450, OCT2, SNRK2.9, AT4G16610, WRKY15, EXPA1, MORF9, MEE44, ARF4, GAUT13, AT3G58760, AT5G01980, AT5G41920, LCR, AT4G14740, AT4G12000,
CDKB2;2, AT3G01790, RPT1A, AT5G44582, ALDH3H1, EXO70B2, AT1G64700, AT1G19340, AT2G42040, AT1G78200, ETC2, AT1G75580, BCP1, AT1G04930, AT4G16660, ACA8, CYCB1;4, RDR1, MSL6, AT1G71410, BOP2, AT1G51340, SCL30, AT3G60450, TRM9,
AT1G11170, AT2G02160, AT1G49150, ENT6, GPAT3, AT3G60490, AGL17, AT2G38660, AT1G71870, AT3G02340, AT4G38660, HSC70-1, CYP71B11, AT1G08040, AT5G49448, AT1G29952, SAM-2, TTG2, AT2G32040, AT3G14100, CAS1, GAUT9, TPR2, AT2G25220, RTFL12,
AT4G15080, RBP47C', AT3G51980, RCAR3, ICU2, CYP97A3, AT1G07220, AT4G33740, NIP4;1, GSL05, AT1G64850, B160, CYP86C3, AT3G22060, AT2G39390, AT5G53750, AT1G61850, UBA1A, AT1G07860, CIPK18, AT2G28570, AT1G14205, AT4G01960, PPa2, PBA1,
AT2G42300, AT5G04760, AT1G31790, STE1, NAI2, AT5G57480, AT5G01800, SHP2, AT1G01300, HD1, AT1G15370, PBL1, AT3G55410, BPM5, AT1G77060, AT3G08620, CID10, AT5G09445, AT1G54320, AT5G09370, AT5G44283, ATB BETA, PIP1C, BBX21, AT4G11300,
AT3G57400, AT5G47690, GLX1, BIM2, AT1G27020, AT3G06620, AT2G04795, AT2G43386, AT2G16800, AT5G42470, AT5G03510, AT1G04990, AT3G47630, AT2G30105, OWL1, AT1G31940, AT5G65440, AT5G46325, AT1G79980, RABA1d, AT1G03220, TRFL1, AT4G14622, AT2G38610, AT1G24265,
AT2G29020, AT5G01880, AT5G41750, TPS4, AT3G54440, SNRK2.10, MKP1, AT4G13245, FDH, AT1G10990, GR-RBP3, AT3G25590, AT5G03980, AT5G18800, AT3G59926, AT1G28410, GAUT7, AT2G36200, AT2G23118, MTR4, AT3G11745, AGO4, OCT1, AT3G63233, AT2G32560,
CAC3, ckl8, AT2G24395, RABA6a, AT5G19760, EIF4A1, KUP9, PSY1R, AT3G11600, AT1G11970, EMB1075, LSP1, LCR60, AT3G52870, CER7, AT3G21805, ABCG34, AT1G80700, AT5G51812, AT1G19680, TIL, AT3G13510, AT5G16110, LHCB4.3, AT2G24140,
MPPalpha, CDC2, AT1G03270, AT1G74490, AT5G06610, AT3G13404, SAE1A, G-TMT, AT5G64342, AT5G65130, AT1G69580, AT3G03440, AT5G18490, GSTU24, AT5G24165, ABCG25, AT1G31040, MYB109, AT5G49152, ATG8C, CYP81D4, AT2G46308, KAK, AT2G46535, AT2G30700,
AT3G01435, PAD2, AT3G52360, AT5G56260, BCA4, AT3G03130, AT2G26200, AT4G34265, DDB1A, AT5G23575, TRM3, MMP, AT3G26470, AT3G23390, DEK1, EHB1, AT5G57181, AT2G21640, GIP1, AT5G65300, AT5G03440, AT1G29980, AT5G59732, CRY2, CAT2,
CRCK2, AT5G50840, AT1G15385, PTF1, MSRB2, AT1G18745, AT5G60470, AT1G77550, AT3G51180, AT1G74470, AT1G74510, TOE3, YSL8, ANAC087, ZIP5, AT3G13224, AT5G04520, UBC36, AT3G24535, PP2CA, NIT2, AT1G61890, AT5G56560, AT1G68820, AT1G09460,
AT5G57750, SR45, AT4G04340, AT4G11380, AT5G16720, AGL6, RALF1, UGT73C1, AGD9, AT4G30830, AT5G51510, AT3G14860, D6PKL2, CHC1, AT3G61170, ASP2, AT4G25780, PES2, EMB3136, TRFL7, AT1G64100, GTL1, AT1G58400, MIR404, AT1G12330,
DCAF1, KRP6, AT4G15430, BLH3, AT1G53380, RR16, AT1G30280, AT4G10820, ERF-1, DAG2, AT4G19150, MOD1, AT1G02890, AT1G13520, PUP5, AT5G61550, AT3G47543, AT1G55690, iqd17, AT1G51650, AT3G13190, NUDX15, TUA1, AT3G47250, AT1G09660,
RPT4A, AT5G19250, HIK, AT1G49210, AT1G69790, AT3G49650, CBF1, CRD1, AT5G57785, AT5G19850, AT4G38520, AT2G34750, PUM5, AT1G03960, AT1G22160, FDM1, ARR9, ELIP2, AGG3, AT1G77460, AT2G26160, AT4G09160, RBP1, PHYE, ANNAT7,
CSP41A, AT2G25430, ADR1-L1, MIR866, AT3G52920, SNG1, AT1G49140, AT5G03140, AT2G43990, CKA1, AT4G28480, PERK8, AT5G19130, AT1G18850, AT3G52100, AT5G01732, AT4G02100, AT2G34510, UBQ3, ATE2F2, AT2G35850, AT1G14710, AT3G06890, AGL15, AT2G17150,
AT5G17910, AT2G41960, HDA2, AT2G38250, AT2G20690, HEMA2, XLG1, AT3G11590, AT3G24200, MIR168a, ARI1, SULTR3;4, AT1G10120, LOL1, AT3G59080, RPT6A, TOM3, mSFC1, EMB2754, AT3G07810, AT2G46200, AT3G48390, AT1G05910, AT4G09500, SWC2,
SAUR21, AT4G09965, AT2G44310, FZR2, RLP37, ARF2, AT5G49120, HSP17.6II, AT4G32160, AT3G49930, RTFL14, AT3G50651, AT5G11810, AT5G05710, AT3G47680, ABCG14, AT4G40030, TCP20, AT4G40050, AT5G38010, AT5G57460, AT3G44020, NUDT7, SPT1, AT1G53950,
AT5G03380, BMY3, DBR1, AT1G73130, NDPK2, BGLU40, AT1G80940, AT2G36540, AT1G22900, AT4G17565, AT2G27770, pEARLI4, CIPK19, SHV3, AT4G31248, AT1G67792, GATL6, AT2G04420, RPT5A, ATUBC2-1, AT3G17680, CYTC6A, LOG2, LCR69, AT5G08480,
AT4G11450, RECQSIM, AT5G51440, AT2G46360, EMB3105, EML3, SPL9, AT5G16200, AT1G47900, AtIPCS3, AT2G27228, AT5G46710, AT1G18265, ROP10, CMT2, AT1G27290, TRM25, AT2G25480, ARF17, AT5G23130, ARAB-1, MAP3KA, AT1G63430, FLA15, ATRBP45C,
AT1G30660, AT3G51250, AT1G61480, AT2G44600, AT1G53560, AT3G02370, AT1G77932, IDN2, NTT1, AT3G21140, AT2G03667, CKS2, AT1G35190, AT3G57770, WRKY8, AT3G05220, PSY1, TBL12, PBP1, MTPB1, NPC2, MED10A, AT4G03150, AT4G01610, AT5G14011,
AT2G33620, KEA6, KUP6, DSEL, AT3G13480, AT3G22104, AT3G59730, AT5G01712, NRP1, AT5G02435, AT5G66860, AT4G38700, AT4G02920, J20, AT5G07910, ATE1, AT4G11560, ACR1, PLL1, AT5G53710, AT1G07760, AT1G11960, AT3G57480, AT1G17830, NAKR2,
DAU2, AT5G15815, NDL1, MAPKKK16, AT3G02360, AT3G62285, HOL2, AT4G28370, ROC2, CHX18, AT2G30960, AT1G77700, AT5G63640, CYP706A6, AT5G52901, AT5G25050, NOI, AT1G18740, AT4G22758, AT5G16590, Fes1B, AT2G18910, FBP, AT2G14870, AT5G09461,
AT3G61571, NF-YA9, PDIL2-2, AT1G03760, CBL1, AT5G60570, AT2G03505, AT4G38900, ATG8G, AT1G15430, ALMT9, iqd2, AT5G23405, AT5G66950, AT3G01380, HVA22C, ABCG11, AT5G67488, AT1G01840, AT2G19780, MIR159a, AT2G20495, AT3G06142, AT3G11490, AT4G15420,
AT3G27150, GA2, AT3G03280, AT5G65860, AT3G23300, TCP4, AT2G41330, AT2G36350, MIR167a, DREB2B, AT3G05730, TSD2, AT3G09580, FLD, CDKD1;1, AT1G54120, AT5G45030, AT5G10290, BIM3, AT3G62380, LOL2, AT5G05360, UCC2, AT1G04330, AT1G27190,
CLE41, AT2G18670, AT3G55240, CB5-C, KEA1, AT1G05140, NAC036, AT2G46780, DIN9, AT5G47730, AT2G44760, AT1G35255, AT3G53740, AT5G62800, AT5G01710, WRKY6, AT2G43120, AT2G38025, PHT4;2, AT5G10830, AT3G48240, AT1G77570, AT4G01700, ZAT, AT1G15090,
SNL2, AT5G19120, PETC, MRH1, LHW, AT1G02870, AT1G52855, ERS2, FAB1C, AT5G01670, EFS, AT1G79020, ASP4, ACS10, NPSN12, AT3G14067, AT4G39270, AT3G30460, AGL19, AT2G32070, AT4G37445, PP2-A5, AT4G33980, ATSUV3, AT1G03260,
AT5G51340, DBP1, VAG2, RCY1, AT2G45700, UPL5, RDUF1, ADR1, PKL, ALATS, VAMP721, SP1L3, ATMPK8, ATG18G, AT1G15760, AT2G31090, EXPB1, AT4G36520, ESL1, UBC30, AT5G35560, SOT7, CYCB2;3, IDD7, UGT71B8,
AT1G15290, AT4G03440, AT5G45280, AT1G08410, ABCC8, AT1G06050, AT1G13940, AT2G02170, AT3G28900, AT1G68780, AT3G15890, MYB4, HSP81-2, AT1G63420, AT2G37530, MSL5, CYP71B7, AT5G15820, AT3G55310, AT1G12380, AT1G25500, RIN2, AT5G14210, AT5G24130, AT3G11690,
AT1G30320, AT2G01130, WAKL10, KAN, AT2G20050, PFA-DSP5, AT4G19670, BTS, AT5G58920, SCY1, AT1G21090, WRKY31, AT3G50270, UPS2, RVE1, SCRL22, AT4G30150, IMPA-1, AT2G27850, AT5G03320, UBP25, AT3G11740, AT4G36190, UBC7, AT3G45030,
AT1G75388, AT2G45161, AT1G03400, AT3G58060, AT1G30740, AT5G21090, AT5G12350, LECRKA4.1, AT5G09630, CKX7, SAR2, AT2G24755, AT5G61560, AT1G13195, AT4G25433, OBP3, RLP7, PRF5, RUS2, HRB1, AT5G07571, GLR3.3, EDS1, AT3G19560, AT5G56140,
AT3G04590, AT1G17145, AT5G47000, AT5G48500, AT2G32785, CRLK1, AT3G56760, AT3G25545, AT5G04045, AT1G77260, AT2G25310, SRO3, BZO2H1, ENT4, MYB68, AT5G45510, RALFL33, GPX6, PDE329, OPT4, AT2G21580, AT3G48880, AT1G70430, AT1G42440, Rap2.6L,
HTA10, AT5G18550, AT2G41040, MET18, AT1G72100, RLP46, AT5G67200, AT1G04650, NAC010, AT2G39360, AT3G44800, PKS2, AT3G02190, AT1G30440, AT1G72240, AT1G60000, emb1692, AT3G26010, NAC046, AT4G26020, AT5G48460, AT1G56660, AT4G05590, AT3G21295, CYP51G1,
AT4G31330, AT5G11080, AT2G48000, AT3G21215, AT1G11160, AT5G02950, AT3G02880, AT1G67050, ADF5, APY1, AT2G41835, SWAP70, AT2G07764, GSTU3, EYE, LBD16, NRPC1, AT1G06840, AT3G63050, AT2G01818, GEX2, AT5G05365, FAD2, AT5G18460, TTL4,
bZIP52, AT5G23100, AT1G19010, CYP710A3, GLIP5, NRAMP1, GPDHp, AT3G13275, AT3G27325, RLP22, AT5G48385, AT1G18440, PLDALPHA1, CNGC15, RKF3, AT1G68860, BAG2, IQD5, SCPL19, SRFR1, CER9, MEK1, AT4G33440, CIPK15, AT1G35560,
AT4G14350, LGO, UBC6, CIPK3, AT5G07860, BGLU29, AT2G10940, AGL80, NHX3, AT5G23280, AT1G72220, AT1G48530, AT3G60690, AT5G64910, GDC1, FOLB1, JAR1, AT2G24230, IAA13, NOA1, AT3G01310, AT3G24020, MAP2B, AT1G26850, AT1G53040,
MCM5, AT5G58787, CBF4, VAL3, MBD9, AGP3, SAC51, CEP1, AT5G03445, AT1G78110, AT1G66890, TRM28, AT4G34500, GDI1, AT1G54217, ELF4-L2, DABB1, PUT5, SLAH2, GLR3.4, AT1G28000, AT5G07020, AT3G22440, RTFL10, CYCT1;4,
MAPKKK7, AT5G46850, ELF3, AT5G44380, AGP16, EDL2, TUB1, AT1G72070, ARI7, AT2G14850, NCS1, ZFHD1, AT2G17410, DRB3, AT1G21550, AT2G37130, IDD5, RK3, ABO3, AT5G41940, AT5G42232, AT2G13660, AT1G49245, AT1G16000, AT5G28400,
AT4G27875, AT5G43450, DFB, AT5G64343, AT5G02670, IAA12, AT5G17280, AT5G35460, AT2G32280, DHDPS2, AT5G67460, AT1G22610, AT5G41380, AT2G38730, DPE2, SPL15, AGD6, AT3G55640, CYP705A32, AT3G52740, CHIL, RAB7A, AT4G38780, AT1G70950, AT1G49850,
AT1G10390, AT4G23730, WRKY17, FVE, AT3G04250, RAC6, BRXL1, HAF01, CHR17, AT2G25650, MEB2, AT4G22233, AT1G79390, MAX2, NRPB7, AT5G67540, SHI, IPT3, TAF6B, CRF1, ATBRXL2, APK, AT1G50890, AT5G43830, AT4G21580,
AT1G80910, HB20, AT2G41250, AT1G68220, LECRKA4.2, AT1G19835, CRF3, AT4G27652, AT4G32600, AT1G70770, ENODL17, NTF2B, IAA9, RLP44, AT4G32915, PIMT1, AT3G21670, AT4G35070, AT2G14045, XTH7, AT3G56230, AT3G07870, AT1G04830, PAP17, AT5G47050,
AT4G31980, AT1G09710, ZR3, AT5G10210, CYP81H1, ATCRT1, WRKY39, AT5G56120, RABA5E, AT3G13062, AT4G19390, AT5G44572, SYP23, PEX11C, AT5G46420, RGA1, AT3G52105, SPS2F, AT5G49525, SETH6, AT1G65240, AT3G53190, AT5G64220, TPPH, TRM12,
MYB86, SOT12, UMAMIT20, RAD51C, CENP-C, AT5G18790, AT2G33390, TRM26, DPA4, VPS2.2, AT3G57470, AT2G16980, AT3G02300, AT1G60890, AT2G02880, AT5G41640, MYB32, AT2G24040, AT3G58220, CAD5, ARO2, AT1G27090, LPPepsilon2, SGP1, AT1G03100,
AT4G02630, AT3G09980, emb1129, AT1G14270, AT3G28620, COBL7, AT1G22030, AT5G61090, AT2G44090, THO7, AT1G45180, AT4G31150, AT5G16680, AT3G03770, AT2G45540, AT4G23390, AT2G35155, QKY, UBQ4, AT1G21350, ZIM, BSL2, AT1G80170, AT4G01575, AT5G53900,
AFB5, RHD1, AT1G61610, AT5G64572, AT1G12451, XPB1, AT5G47510, AT5G01720, AT5G62300, AT2G42350, WRKY57, AT5G11970, AT4G36180, MYB95, AT3G53390, ATK2, AT-P4H-1, AT1G26880, AT1G29357, AT3G44160, CDF3, AT1G17665, AT5G52882, AT4G28930, AT1G76660,
RPL27, AT2G07739, AT5G61310, AT5G15680, AT1G08400, MIR393b, GGH3, AT4G17098, UGT72E2, SAG18, AT2G36810, CRF5, CSLG3, AT3G04890, AT1G49960, MPK1, AT2G26600, GATL4, TOC64-III, MYB37, AT1G75860, iqd32, AT5G65480, EHD1, BRCA2B,
AT5G43030, AT3G58130, ROS4, AT2G45530, ATERDJ2A, AT3G01810, ARR7, AT4G39900, AT5G46190, AT3G51110, AT1G02070, AT3G59910, SPX2, AT5G57330, AT5G66658, CYP705A4, AT4G13160, PDE331, AT4G02620, NF-YA6, AT5G38212, FRS2, AT1G72170, AT1G10865, AT1G29950,
PSK3, JAZ10, AT5G55550, AT1G58590, PPR596, GSL11, AT4G23720, AT3G51325, AT4G31000, ABCD1, PAHX, UBC5, AT2G26500, AT3G51370, YSL3, AT5G62260, TBL35, AT3G22150, AT1G74460, UPL7, GRF6, AT2G39865, AT1G33780, AT4G27480, AT1G53970,
AT1G58602, CAX4, ZIP11, BBX15, LTI78, AT2G25740, SWI3A, AT1G28260, AT5G10960, XPO1A, AT1G62870, AMT1;2, TPR3, AT3G57940, AT1G07170, AT1G57980, LOH2, AT3G18640, AT4G39610, LCL1, AT3G21310, AT5G12400, SUC1, ABC1, PP2-A11,
AT1G69610, AT1G62045, AT3G06840, MYB3R-4, AT3G46080, SIG2, AT2G26690, RS40, NPY3, AT3G61825, AT5G02280, AT5G66050, AT4G25890, AT2G44070, AT2G28120, AT3G48080, MYB14, JR1, AT1G29790, RALF23, AT5G19240, AT1G29965, AT1G24650, TPR14, AT1G15490,
AT4G10050, ATM1, AT4G13530, AT2G44700, AT1G22830, AT1G55210, VDAC3, EML1, AT4G35750, AT3G52250, LRB1, SCO3, AT4G24231, LSMT-L, AtCDC48C, TEX1, AT2G38365, AT3G27470, PAP1, DIM1B, ING1, AT5G40860, TEM1, AT5G01970, AT4G23680,
AT4G19200, SIAR1, AT1G03103, KT1, AT1G77670, AT4G25920, BBX19, AT1G10850, AT1G08340, VRN1, PHS1, AT1G71430, ERF104, AT4G30260, VSR6, PBB1, AT5G66550, CXE16, AT1G13360, AT1G20180, AT5G57120, ATGP4, AT4G27840, AT1G57700, RGL2,
IAA16, AT5G56020, AGT, AT4G26860, HB25, ULT2, AT1G70949, AT1G06060, AT1G07210, AT1G68160, AT2G18970, E2F1, AT1G23000, RMI1, UAP56a, AT1G78790, ATN1, ALA1, AT1G49220, VPS2.1, AT1G03440, AT1G72430, AT5G08780, AT1G02660, AT3G18773,
LBD4, AT4G22350, AT1G27670, AT1G12120, TOPP5, AT1G12990, CPK4, RABC2A, CDI, AT4G17650, AT3G19540, AT3G10195, AT4G17975, AT1G33700, AT5G36160, AT4G22280, AT3G63360, PUB39, PHT4;5, AT3G07110, AT1G47530, GATL7, AT5G04860, BEH1, AT3G62245,
EB1a, AT5G37710, AT1G26771, AT4G31830, GATA23, RABA6b, CLPP3, AT4G15000, AT3G22723, AT3G47040, AT1G15120, AT2G17360, AT3G55470, MEKK3, AT1G55475, CMPG2, CLL2, AT1G54730, UBQ10, AT5G22210, EIF2 BETA, RIP2, AT4G19950, AT4G28080, Tic20-I,
AT5G58790, UBP6, ABCB15, AT1G15650, AT5G51960, PUM19, G18F, AT3G27630, AT1G62305, AT5G12930, TIM44-2, GGPS1, AT2G35080, UGT84A2, BSK5, FLA17, AT1G13930, AT2G44430, HL, PNC2, AT5G06220, TTL, XRCC3, AT4G15450, AT1G73602,
AT3G08600, AT5G13770, MAF1, ABCI20, AT4G34140, AT5G19095, AT4G04670, AT4G17720, ISU1, BSK6, AT1G67520, AT5G02170, FPS1, CPK28, AT5G67630, AT4G29100, AT5G44286, AT2G30350, AT3G12760, AT3G19680, HEN1, CIPK21, MOS6, AT1G70740, AT5G11020,
AT5G36230, AT1G67060, AT2G15830, ABCI10, NOV, AT3G13910, AT3G24518, AT2G25790, ARGOS, SBT3.5, AT5G10740, AT2G43795, AT5G24460, MYB59, 4CL5, AT5G01225, AT3G54130, J3, ABCG40, J2, AT1G78480, AT3G05545, AT5G02680, U2A', AT2G19790,
AT4G19410, RCE1, AT3G18940, AT5G40945, CPK6, AT2G35880, AT3G58670, CDC5, IDD1, AT2G19850, TT2, AT1G27350, ckl12, SRS2, TBL45, AT1G08890, KAN2, AT3G15980, HVA22K, AT1G51055, AT2G41090, AT3G16120, AT1G06650, SLP1, AT4G28300,
EMB25, BZIP34, AGL8, AT5G04250, AT1G22403, WRKY21, CESA2, PEX22, AT3G59300, AT4G24910, TCP8, AT2G45670, RGF7, AT1G29810, ANNAT3, AT1G63820, AT4G02450, AT5G66820, AT2G36500, NUB1, AT3G50751, AT5G13950, CLE18, AT1G14910, AT3G44010,
AT2G20390, AAP3, ALE2, AT2G45520, AT4G01180, AT3G59350, AT5G41612, CLC-C, MYB36, AT5G45190, AT5G41580, AT1G74580, FBA2, AT1G64150, AT1G09620, AT5G02570, AT1G15010, CNGC18, AT3G15115, AT5G15320, PAB2, PPI2, NAPRT2, AT4G31360, AT5G05985,
HUB1, SEC8, PSAD-1, ARF1, G6PD2, AT1G31875, CSLC6, AT1G32470, AT1G68552, AT3G07540, ANL2, AT5G20700, AT4G16141, FAD8, AT3G49350, AT2G16790, RRP45a, ENODL8, AT2G27500
